AMP biosynthesis via salvage pathway in Motiliproteus coralliicola

Class: Purine metabolism. Proteins placed by automatic annotation (unreviewed entries).

Sub-pathway: AMP from ADP
Step 1 of 1: adenylate kinase (EC 2.7.4.3). Genes: adk (DV711_05605, A0A369WTN0)
  AMP + ATP = 2 ADP [RHEA:12973]

Sub-pathway: AMP from adenine
Step 1 of 1: adenine phosphoribosyltransferase (EC 2.4.2.7). Genes: apt (DV711_01505, A0A369WUQ8)
  AMP + diphosphate = 5-phospho-alpha-D-ribose 1-diphosphate + adenine [RHEA:16609]
